Gut microbiome atlas model msp_0984: Cyanoamino acid metabolism
Organism: unclassified Sutterellaceae (metagenomic species pangenome msp_0984)
5 reactions.
The model file names no subsystems; reactions are grouped by the subsystem or pathway that their identifiers have in BiGG, VMH, KEGG or MetaCyc, so a group may be only a fragment of its pathway.

- NH3 + L-Glutamate -> 2 H2O + H+ + 4-Amino-4-cyanobutanoic acid in the cytosol. gamma-Amino-gamma-cyanobutanoate aminohydrolase (EC 3.5.5.1), no gene assigned.
- NH3 + Alanine -> 2 H2O + H+ + alpha-Aminopropiononitrile in the cytosol. alpha-Aminopropiononitrile aminohydrolase (EC 3.5.5.1), no gene assigned.
- L-Glutamate + L-3-Cyanoalanine <-> H2O + gamma-Glutamyl-beta-cyanoalanine in the cytosol. (5-Glutamyl)-peptide:amino-acid 5-glutamyltransferase (EC 2.3.2.2), no gene assigned.
- NH3 + L-Alanine -> 2 H2O + H+ + alpha-Aminopropiononitrile in the cytosol. nitrilase (EC 3.5.5.1), no gene assigned.
- L-Glutamate + 3-Aminopropiononitrile <-> H2O + gamma-Glutamyl-3-aminopropiononitrile in the cytosol. gamma-Glutamyl-beta-aminopropiononitrile amidohydrolase (EC 2.3.2.2), no gene assigned.